Protein homeostasis > proteolysis > cysteine-type peptidase activities > C1-class protease (Papain)
Pisum sativum, MapMan bin assignment (PLAZA 5.0)

Identifier: 19.4.1.1
Parent bin: Protein homeostasis > proteolysis > cysteine-type peptidase activities

Genes assigned to this bin (21):
Psat0s3496g0080, Psat0s3539g0040, Psat0s3589g0040, Psat0s4087g0080, Psat1g199240, Psat1g199280, Psat1g199320, Psat2g153200, Psat3g015680, Psat3g015720, Psat4g084640, Psat4g084880, Psat5g008960, Psat5g042160, Psat5g250600, Psat5g283920, Psat6g014760, Psat6g180640, Psat7g164480, Psat7g165760, Psat7g182920
